Protein lipoylation via exogenous pathway in Neobacillus notoginsengisoli

Class: Protein modification. Proteins placed by automatic annotation (unreviewed entries).

Sub-pathway: protein N(6)-(lipoyl)lysine from lipoate
Step 1 of 2: lipoate--protein ligase (EC 6.3.1.20). Genes: D1B31_00235 (A0A417YZG2)
  L-lysyl-[lipoyl-carrier protein] + (R)-lipoate + ATP = N(6)-[(R)-lipoyl]-L-lysyl-[lipoyl-carrier protein] + AMP + diphosphate + H(+) [RHEA:49288]
